Malonyl-CoA biosynthesis in Rhizoclosmatium globosum

Class: Lipid metabolism. Proteins placed by automatic annotation (unreviewed entries).

Sub-pathway: malonyl-CoA from acetyl-CoA
Step 1 of 1: biotin carboxylase (EC 6.3.4.14); acetyl-CoA carboxylase (EC 6.4.1.2). Genes: BCR33DRAFT_717908 (A0A1Y2C8H0)
  N(6)-biotinyl-L-lysyl-[protein] + hydrogencarbonate + ATP = N(6)-carboxybiotinyl-L-lysyl-[protein] + ADP + phosphate + H(+) [RHEA:13501]
  hydrogencarbonate + acetyl-CoA + ATP = malonyl-CoA + ADP + phosphate + H(+) [RHEA:11308]
